L-histidine biosynthesis in Bacteroides graminisolvens DSM 19988 = JCM 15093

Class: Amino-acid biosynthesis. Proteins placed by automatic annotation (unreviewed entries).

Sub-pathway: L-histidine from 5-phospho-alpha-D-ribose 1-diphosphate
Step 1 of 9: ATP phosphoribosyltransferase (EC 2.4.2.17). Genes: hisG (JCM15093_2195, A0A069D9R9)
  1-(5-phospho-beta-D-ribosyl)-ATP + diphosphate = 5-phospho-alpha-D-ribose 1-diphosphate + ATP [RHEA:18473]
Step 3 of 9: phosphoribosyl-AMP cyclohydrolase (EC 3.5.4.19); phosphoribosyl-ATP diphosphatase (EC 3.6.1.31). Genes: hisI (JCM15093_1292, A0A069CZV7)
  1-(5-phospho-beta-D-ribosyl)-5'-AMP + H2O = 1-(5-phospho-beta-D-ribosyl)-5-[(5-phospho-beta-D-ribosylamino)methylideneamino]imidazole-4-carboxamide [RHEA:20049]
  1-(5-phospho-beta-D-ribosyl)-ATP + H2O = 1-(5-phospho-beta-D-ribosyl)-5'-AMP + diphosphate + H(+) [RHEA:22828]
Step 4 of 9: 1-(5-phosphoribosyl)-5-[(5-phosphoribosylamino)methylideneamino]imidazole-4-carboxamide isomerase (EC 5.3.1.16). Genes: hisA (JCM15093_1294, A0A069D1C8)
  1-(5-phospho-beta-D-ribosyl)-5-[(5-phospho-beta-D-ribosylamino)methylideneamino]imidazole-4-carboxamide = 5-[(5-phospho-1-deoxy-D-ribulos-1-ylimino)methylamino]-1-(5-phospho-beta-D-ribosyl)imidazole-4-carboxamide [RHEA:15469]
Step 5 of 9: imidazole glycerol-phosphate synthase (EC 4.3.2.10). Genes: hisF (JCM15093_1293, A0A069D7L1)
  5-[(5-phospho-1-deoxy-D-ribulos-1-ylimino)methylamino]-1-(5-phospho-beta-D-ribosyl)imidazole-4-carboxamide + L-glutamine = D-erythro-1-(imidazol-4-yl)glycerol 3-phosphate + 5-amino-1-(5-phospho-beta-D-ribosyl)imidazole-4-carboxamide + L-glutamate + H(+) [RHEA:24793]
Step 5 of 9: imidazole glycerol-phosphate synthase (EC 4.3.2.10); glutaminase (EC 3.5.1.2). Genes: JCM15093_1295 (A0A069D1L2)
  5-[(5-phospho-1-deoxy-D-ribulos-1-ylimino)methylamino]-1-(5-phospho-beta-D-ribosyl)imidazole-4-carboxamide + L-glutamine = D-erythro-1-(imidazol-4-yl)glycerol 3-phosphate + 5-amino-1-(5-phospho-beta-D-ribosyl)imidazole-4-carboxamide + L-glutamate + H(+) [RHEA:24793]
  L-glutamine + H2O = L-glutamate + NH4(+) [RHEA:15889]
Step 6 of 9: imidazoleglycerol-phosphate dehydratase (EC 4.2.1.19); histidinol-phosphatase (EC 3.1.3.15). Genes: hisB (JCM15093_2198, A0A069D3J9)
  D-erythro-1-(imidazol-4-yl)glycerol 3-phosphate = 3-(imidazol-4-yl)-2-oxopropyl phosphate + H2O [RHEA:11040]
  L-histidinol phosphate + H2O = L-histidinol + phosphate [RHEA:14465]
Step 7 of 9: histidinol-phosphate transaminase (EC 2.6.1.9). Genes: hisC (JCM15093_2197, A0A069D3W1)
  L-histidinol phosphate + 2-oxoglutarate = 3-(imidazol-4-yl)-2-oxopropyl phosphate + L-glutamate [RHEA:23744]
Step 8 of 9: histidinol-phosphatase (EC 3.1.3.15). Genes: JCM15093_1323 (A0A069CZY0)
  L-histidinol phosphate + H2O = L-histidinol + phosphate [RHEA:14465]
Step 9 of 9: histidinol dehydrogenase (EC 1.1.1.23). Genes: hisD (JCM15093_2196, A0A069D3S6)
  L-histidinol + 2 NAD(+) + H2O = L-histidine + 2 NADH + 3 H(+) [RHEA:20641]
